DTDP-L-rhamnose biosynthesis in Paludifilum halophilum

Class: Carbohydrate biosynthesis. Proteins placed by automatic annotation (unreviewed entries).

Other members. Genes: rfbD (CHM34_00675, A0A235BD96)
